A KEGG organism pathway
Organism: Anomalospiza imberbis (cuckoo-finch) (Eukaryotes > Animals > Birds > Passeriformes)
The steps and any description are KEGG's general ones. This genome's genes are matched to them by orthology.
Only part of this genome's gene assignments is listed here.

[Reactions]
  cis-4-Hydroxy-D-proline => 1-Pyrroline-4-hydroxy-2-carboxylate. cis-4-Hydroxy-D-proline + Oxygen <=> 1-Pyrroline-4-hydroxy-2-carboxylate + Hydrogen peroxide (R04221, EC 1.4.3.3). Catalysed by D-amino-acid oxidase: DAO (137484626).
  D-Ornithine => 5-Amino-2-oxopentanoic acid. D-Ornithine + H2O + Oxygen <=> 5-Amino-2-oxopentanoic acid + Ammonia + Hydrogen peroxide (R02457, EC 1.4.3.3). Catalysed by D-amino-acid oxidase: DAO.
  D-Arginine => 5-Guanidino-2-oxopentanoate. D-Arginine + H2O + Oxygen <=> 5-Guanidino-2-oxopentanoate + Ammonia + Hydrogen peroxide (R02923, EC 1.4.3.3). Catalysed by D-amino-acid oxidase: DAO.
  D-Aspartate => Oxaloacetate. D-Aspartate + H2O + Oxygen <=> Oxaloacetate + Ammonia + Hydrogen peroxide (R00359, EC 1.4.3.1). Catalysed by D-aspartate oxidase: DDO (137470667).
  D-Glutamine => D-Glutamate. D-Glutamine + H2O <=> D-Glutamate + Ammonia (R01579, EC 3.5.1.2). Catalysed by glutaminase: GLS (137477381).
  D-Glutamate => 5-Oxo-D-proline. D-Glutamate <=> 5-Oxo-D-proline + H2O (R01583, EC 4.2.1.48). Catalysed by D-glutamate cyclase: DGLUCY (137475374).
  L-Serine <=> D-Serine (R00589, EC 5.1.1.18). Catalysed by serine racemase: SRR (137485980).
  D-Proline => 1-Pyrroline-2-carboxylate. D-Proline + Oxygen <=> 1-Pyrroline-2-carboxylate + Hydrogen peroxide (R02894, EC 1.4.3.3). Catalysed by D-amino-acid oxidase: DAO.

Name of this pathway: D-Amino acid metabolism - Anomalospiza imberbis (cuckoo-finch)
KEGG pathway aib00470
Class: Metabolism > Metabolism of other amino acids
